C5-Branched dibasic acid metabolism in Vitis vinifera
Subsystem of Path2Models BMID000000140964, a genome-scale metabolic model of Vitis vinifera. It holds 4 reactions and 8 genes.
The model assigns no subsystems; reactions are grouped by the KEGG pathway of their KEGG reaction, so a group may be only a fragment of its pathway. Arrows are two-way because the pipeline did not curate directions.

- H2O + citraconate(2-) ⇌ D-erythro-3-methylmalate(2-) in the intracellular. R03898 (EC 4.2.1.35), encoded by LOC100241307 or LOC100251128 or LOC100251885.
- NADH(2-) + CO(2) + 2-oxobutanoate ⇌ D-erythro-3-methylmalate(2-) + NAD(+) in the intracellular. (2R,3S)-3-methylmalate:NAD+ oxidoreductase (EC 1.1.1.85, 1.1.1.n5), encoded by LOC100259968.
- H2O + citraconate(2-) ⇌ D-citramalate(2-) in the intracellular. (R)-2-Methylmalate hydro-lyase (EC 4.2.1.35), encoded by LOC100241307 or LOC100251128 or LOC100251885.
- H(+) + 2 pyruvate ⇌ CO(2) + 2-acetyllactate in the intracellular. pyruvate:pyruvate acetaldehydetransferase (decarboxylating) (EC 2.2.1.6, 4.1.3.18), encoded by LOC100246801 or LOC100256605 or LOC100259979 or LOC100261174.

Genes: LOC100241307, LOC100251128, LOC100251885, LOC100259968, LOC100246801, LOC100256605, LOC100259979, LOC100261174